Organism: Selaginella moellendorffii
Source: MapMan bin assignment (PLAZA 5.0)

Genes assigned to this bin (1):
- SMO367G0591

MapMan bin: Lipid metabolism > glycerolipid biosynthesis > phosphatidate > plastidial phosphatidate biosynthesis > lysophosphatidate acyltransferase (ATS2)
Identifier: 5.2.1.1.3
Parent bin: Lipid metabolism > glycerolipid biosynthesis > phosphatidate > plastidial phosphatidate biosynthesis
